Cell cycle organisation > DNA replication > preinitiation > origin recognition complex > component ORC3
Lonicera japonica, MapMan bin assignment (PLAZA 5.0)

Identifier: 13.2.1.1.3
Parent bin: Cell cycle organisation > DNA replication > preinitiation > origin recognition complex

Genes assigned to this bin (2):
- Lj3A884T57
- Lj3A884T58
